Acetyl-CoA biosynthesis in Reinekea forsetii

Class: Metabolic intermediate biosynthesis. Proteins placed by automatic annotation (unreviewed entries).

Sub-pathway: acetyl-CoA from acetate
Step 1 of 2: acetate kinase (EC 2.7.2.1). Genes: ackA (REIFOR_01380, A0A2K8KUF9)
  acetate + ATP = acetyl phosphate + ADP [RHEA:11352]
Step 2 of 2: phosphate acetyltransferase (EC 2.3.1.8). Genes: REIFOR_01379 (A0A2K8KP20)
  acetyl-CoA + phosphate = acetyl phosphate + CoA [RHEA:19521]
